# Cationic antimicrobial peptide (CAMP) resistance - Thalassovita mediterranea
KEGG pathway tmd01503
Organism: Thalassovita mediterranea (Prokaryotes > Bacteria > Alphaproteobacteria > Thalassovita)
Genes are placed on KEGG's reference pathway by orthology. The organism may not use every step.
Class: Human Diseases > Drug resistance: antimicrobial

Cationic antimicrobial peptides (CAMPs) play an important role in host defense against microbial infection and are key components of the innate immune response. These are found among all classes of life ranging from prokaryotes to humans. In addition to the natural peptides, thousands of synthetic variants have been produced. CAMPs weaken the integrity of the bacterial inner and outer membranes and subsequently kill bacterial cells. On the other hand, bacteria have developed a number of mechanisms against CAMPs. These resistance mechanisms include decreased affinity to CAMPs by substitution of anionic cell surface constituents with cationic molecules; biosynthesis and crosslinking of cell envelope components; external trapping mechanisms that bind or neutralize the CAMPs by direct secretion of proteins, or the release of CAMPs binding molecules from the host cell surface; membrane efflux pumps; and production of peptidases.

Interactions and regulation (reference wiring, genes placed by orthology)
* Key: -> activation, -| inhibition, => induced expression, =| repressed expression, --- binding, -+- dissociation, ..> indirect effect, -/- lost interaction, ... state change.
* KUV46_10995 [acrA] --- KUV46_11000 [acrB]
* the complex of KUV46_10995 [acrA] + KUV46_11000 [acrB] --- KUV46_12560 [tolC]
* lpxA -> KDO2-lipid A

Genes
* KUV46_12905: N-acetylmuramoyl-L-alanine amidase [K01448; EC 3.5.1.28]
* KUV46_02685: Do family serine endopeptidase [K04771; EC 3.4.21.107]
* KUV46_11595: Do family serine endopeptidase [K04771; EC 3.4.21.107]
* KUV46_10995: efflux RND transporter periplasmic adaptor subunit [K03585]
* KUV46_11000: efflux RND transporter permease subunit [K18138]
* KUV46_12560: TolC family outer membrane protein [K12340]
* lpxA (KUV46_13550): acyl-ACP--UDP-N-acetylglucosamine O-acyltransferase [K00677; EC 2.3.1.129]
